Organism: Williopsis jadinii. Proteins placed by automatic annotation (unreviewed entries).

Other members. Genes: CYBJADRAFT_173850 (A0A1E4S020)

Pathway: L-phenylalanine biosynthesis (amino-acid biosynthesis) in Williopsis jadinii.
